Target: Ilrun
Organism: Mus musculus (translated from human by orthology)
Identifier: Q3TT38
Protein name: Protein ILRUN

Regulation collected from pathway and interaction resources:
1. Signalling regulators without a cited paper, each acts on Ilrun: Cdk2 [HPRD, PhosphoSite, iPTMnet, phosphoELM]
2. Ar (Androgen receptor) regulates transcription of Ilrun [HTRIdb; PMID 20610535]
3. Foxp3 (Forkhead box protein P3) regulates transcription of Ilrun [HTRIdb; PMID 20554955]
4. Phosphorylation at Ser215 by Cdk2 [HPRD, PhosphoSite, phosphoELM]